Metabolic network bigg_iLJ478 of Thermotoga maritima (strain ATCC 43589 / DSM 3109 / JCM 10099 / NBRC 100826 / MSB8): one group of reactions.

- Prephenate dehydrogenase (PPND): NADH + CO2 + 3-(4-hydroxyphenyl)pyruvate <=> NAD(+) + prephenate [cytoplasm]. Genes: TM_0344
- UDP-N-acetylenolpyruvoylglucosamine reductase (UAPGR): NADPH + H(+) + UDP-N-acetyl-3-O-(1-carboxyvinyl)-alpha-D-glucosamine => UDP-N-acetyl-alpha-D-muramate + NADP(+) [cytoplasm]. Genes: TM_1714
- Succinate dehydrogenase (SUCD1): FADH2 + 2 H(+) + fumarate <=> FAD + succinate [cytoplasm]. Genes: TM_0427 or TM_0428
- Dihydoorotic acid dehydrogenase (DHORD_NAD): NADH + H(+) + orotate <=> NAD(+) + (S)-dihydroorotate [cytoplasm]. Genes: TM_0333 and TM_0334

Group: Oxidoreductases: acting on the CH-CH group of donors (EC 1.3)
